A KEGG organism pathway
Organism: Aedes aegypti (yellow fever mosquito) (Eukaryotes > Animals > Insects > Diptera)
Genes are placed on KEGG's reference pathway by orthology. The organism may not use every step.

[Reaction sequence 1]
1) [Protein]-L-serine => (Xyl)1 (Ser)1. UDP-D-xylose + [Protein]-L-serine <=> UDP + G00154 (R05925, EC 2.4.2.26). Catalysed by protein xylosyltransferase: oxt (5569146).
2) (Xyl)1 (Ser)1 => (Gal)1 (Xyl)1 (Ser)1. UDP-D-galactose + G00154 <=> UDP + G00155 (R05926, EC 2.4.1.133). Catalysed by xylosylprotein 4-beta-galactosyltransferase: beta4GalT7 (5569772).
3) (Gal)1 (Xyl)1 (Ser)1 => (Gal)2 (Xyl)1 (Ser)1. UDP-D-galactose + G00155 <=> UDP + G00156 (R05927, EC 2.4.1.134). Catalysed by galactosylxylosylprotein 3-beta-galactosyltransferase: beta3GalTII (5568811).
4) (Gal)2 (Xyl)1 (Ser)1 => (Gal)2 (GlcA)1 (Xyl)1 (Ser)1. UDP-D-glucuronate + G00156 <=> UDP + G00157 (R05928, EC 2.4.1.135). Catalysed by galactosylgalactosylxylosylprotein 3-beta-glucuronosyltransferase 3: GlcAT-I (5571591).

[Reaction sequence 2]
1) (Gal)2 (GlcA)1 (Xyl)1 (Ser)1 => (Gal)2 (GlcA)1 (GlcNAc)1 (Xyl)1 (Ser)1. UDP-N-acetyl-D-glucosamine + G00157 <=> UDP + G00162 (R05930, EC 2.4.1.223). Catalysed by alpha-1,4-N-acetylglucosaminyltransferase EXTL3: botv (5578446).
2) (Gal)2 (GlcA)1 (GlcNAc)1 (Xyl)1 (Ser)1 => (Gal)2 (GlcA)2 (GlcNAc)1 (Xyl)1 (Ser)1. UDP-D-glucuronate + G00162 <=> UDP + G00163 (R05935, EC 2.4.1.225). Catalysed by glucuronyl/N-acetylglucosaminyl transferase EXT1: ttv (5578353); glucuronyl/N-acetylglucosaminyl transferase EXT2: sotv (5566768).
3) (Gal)2 (GlcA)2 (GlcNAc)1 (Xyl)1 (Ser)1 => (Gal)2 (GlcA)2 (GlcNAc)2 (Xyl)1 (Ser)1. UDP-N-acetyl-D-glucosamine + G00163 <=> UDP + G00164 (R05936, EC 2.4.1.224). Catalysed by alpha-1,4-N-acetylglucosaminyltransferase EXTL3: botv.

[Further reactions]
* G00164 + UDP-D-glucuronate <=> G00165 + UDP (R10138, EC 2.4.1.225). Catalysed by glucuronyl/N-acetylglucosaminyl transferase EXT1: ttv; glucuronyl/N-acetylglucosaminyl transferase EXT2: sotv.
* G00165 + UDP-N-acetyl-D-glucosamine <=> G13062 + UDP (R10139, EC 2.4.1.224). Catalysed by glucuronyl/N-acetylglucosaminyl transferase EXT1: ttv; glucuronyl/N-acetylglucosaminyl transferase EXT2: sotv.

[Other genes on the map]
* sfl (5576444): bifunctional heparan sulfate N-deacetylase/N-sulfotransferase [K02577; EC 3.5.1.-, 2.8.2.8]
* Hsepi (5565650): D-glucuronyl C5-epimerase isoform X1 [K01793; EC 5.1.3.17]
* Hs2st (5577907): heparin sulfate O-sulfotransferase [K02513; EC 2.8.2.-]
* Hs6st (5578452): heparan-sulfate 6-O-sulfotransferase 2 [K02514; EC 2.8.2.-]
* Hs3st-B (5577441): heparan sulfate glucosamine 3-O-sulfotransferase 6 [K07809; EC 2.8.2.30]
* Hs3st-A (5570723): heparan sulfate glucosamine 3-O-sulfotransferase 5 [K08104; EC 2.8.2.23]

This pathway is Glycosaminoglycan biosynthesis - heparan sulfate / heparin - Aedes aegypti (yellow fever mosquito).
KEGG pathway aag00534
Class: Metabolism > Glycan biosynthesis and metabolism

[Modules complete in this genome]
* Glycosaminoglycan biosynthesis, linkage tetrasaccharide (M00057)
* Glycosaminoglycan biosynthesis, heparan sulfate backbone (M00059)
